L-glutamate biosynthesis via GLT pathway in Chytriomyces confervae

Class: Amino-acid biosynthesis. Proteins placed by automatic annotation (unreviewed entries).

Sub-pathway: L-glutamate from 2-oxoglutarate and L-glutamine (NAD(+) route)
Step 1 of 1: glutamate synthase (NADH) (EC 1.4.1.14). Genes: GLT1 (CcCBS67573_g06983, A0A507F013)
  2 L-glutamate + NAD(+) = L-glutamine + 2-oxoglutarate + NADH + H(+) [RHEA:13753]
